XMP biosynthesis via salvage pathway in Alishewanella aestuarii B11

Class: Purine metabolism. Proteins placed by automatic annotation (unreviewed entries).

Sub-pathway: XMP from xanthine
Step 1 of 1: xanthine phosphoribosyltransferase (EC 2.4.2.22); hypoxanthine phosphoribosyltransferase (EC 2.4.2.8). Genes: gpt (AEST_09010, J1QKZ9)
  XMP + diphosphate = xanthine + 5-phospho-alpha-D-ribose 1-diphosphate [RHEA:10800]
  GMP + diphosphate = guanine + 5-phospho-alpha-D-ribose 1-diphosphate [RHEA:25424]
  IMP + diphosphate = hypoxanthine + 5-phospho-alpha-D-ribose 1-diphosphate [RHEA:17973]
